Acetyl-CoA biosynthesis in Legionella israelensis

Class: Metabolic intermediate biosynthesis. Proteins placed by automatic annotation (unreviewed entries).

Sub-pathway: acetyl-CoA from acetate
Step 1 of 2: acetate kinase (EC 2.7.2.1). Genes: ack_2 (Lisr_0770, A0A0W0WC44), ack_1 (Lisr_0487, A0A0W0WJ44)
  acetate + ATP = acetyl phosphate + ADP [RHEA:11352]
